One subsystem of 2016519.3 (emmamglass/ProbioticsAndWomensHealth), a genome-scale metabolic model of Francisella opportunistica: 11 reactions and 11 genes.
The model file names no subsystems; reactions are grouped by the subsystem or pathway that their identifiers have in BiGG, VMH, KEGG or MetaCyc, so a group may be only a fragment of its pathway.
Identifiers like sera:Ser39006_000710 are KEGG genes, often of other species, which seem to stand in for this genome's matching genes.

reaction | equation | compartment | EC | gene rule | PMID
Ribokinase | D-Ribose + ATP <=> ADP + H+ + ribose-5-phosphate | cytosol | 2.7.1.15 | sera:Ser39006_000710 or hmc:HYPMC_2629 | -
5-phosphoribose isomerase | ribose-5-phosphate <=> D-Ribulose5-phosphate | cytosol | 5.3.1.6 | frm:BBG19_0636 | -
Erythrose-4-Phosphate Epimerase | D-Ribulose5-phosphate <=> D-Xylulose5-phosphate | cytosol | 5.1.3.1 | frm:BBG19_0593 | -
Transketolase | D-Xylulose5-phosphate + alpha-D-Ribose 5-phosphate <=> Sedoheptulose7-phosphate + Glyceraldehyde3-phosphate | cytosol | 2.2.1.1 | frm:BBG19_0459 | -
D-Fructose 6-phosphate:D-glyceraldehyde-3-phosphate glycolaldehyde transferase | D-Xylulose5-phosphate + D-Erythrose4-phosphate <=> 6-O-phosphonato-beta-D-fructofuranose + Glyceraldehyde3-phosphate | cytosol | 2.2.1.1 | frm:BBG19_0459 | -
2-Deoxy-D-Ribose-5-Phosphate Acetaldehyde-Lyase (D-Glyceraldehyde-3-Phosphate-Forming) | deoxyribose-5-phosphate <=> Acetaldehyde + Glyceraldehyde3-phosphate | cytosol | 4.1.2.4 | frm:BBG19_1566 | -
Transaldolase | Glyceraldehyde3-phosphate + Sedoheptulose7-phosphate <=> D-fructose-6-phosphate + D-Erythrose4-phosphate | cytosol | 2.2.1.2 | frm:BBG19_0900 | -
5-phosphoribose pyrophosphorylase | ATP + ribose-5-phosphate <=> AMP + H+ + PRPP | cytosol | 2.7.6.1 | frm:BBG19_1024 | -
Phosphoglucomutase | Ribose 1-phosphate <=> alpha-D-Ribose 5-phosphate | cytosol | 5.4.2.2, 5.4.2.7 | frm:BBG19_1282 or scou:SCORR_v1c07590 or frm:BBG19_1567 | -
2-Deoxy-D-ribose 1-phosphate 1,5-phosphomutase | deoxyribose-1-phosphate <=> deoxyribose-5-phosphate | cytosol | 5.4.2.7 | frm:BBG19_1567 | -
Deoxyribokinase | ADP + H+ + deoxyribose-5-phosphate <=> Thyminose + ATP | cytosol | 2.7.1.15 | sera:Ser39006_000710 or hmc:HYPMC_2629 | -

Subsystem: Pentose phosphate pathway